Propanoate degradation in Marihabitans asiaticum

Class: Organic acid metabolism. Proteins placed by automatic annotation (unreviewed entries).

Member: aconitate hydratase (EC 4.2.1.3). Genes: FB557_2741 (A0A560W6U2)
  citrate = D-threo-isocitrate [RHEA:10336]
Member: 3-isopropylmalate dehydratase (EC 4.2.1.33). Genes: leuC (FB557_1694, A0A560W9I4)
  (2R,3S)-3-isopropylmalate = (2S)-2-isopropylmalate [RHEA:32287]
